Organism: Roseovarius faecimaris. Proteins placed by automatic annotation (unreviewed entries).

Member: gamma-glutamyltransferase (EC 2.3.2.2); glutathione gamma-glutamate hydrolase (EC 3.4.19.13). Genes: ggt (EI983_16225, A0A6I6IRP0)
  an N-terminal (5-L-glutamyl)-[peptide] + an alpha-amino acid = 5-L-glutamyl amino acid + an N-terminal L-alpha-aminoacyl-[peptide] [RHEA:23904]
  an S-substituted glutathione + H2O = an S-substituted L-cysteinylglycine + L-glutamate [RHEA:59468]
  glutathione + H2O = L-cysteinylglycine + L-glutamate [RHEA:28807]

Pathway: glutathione metabolism (sulfur metabolism) in Roseovarius faecimaris.
